MapMan bin: Protein modification > targeting peptide maturation > endomembrane system > SPC endoplasmic signal peptidase complex > component SPCs3
Species: Oryza alta
Database: MapMan bin assignment (PLAZA 5.0)
Identifier: 18.11.1.1.4
Parent bin: Protein modification > targeting peptide maturation > endomembrane system > SPC endoplasmic signal peptidase complex

Genes assigned to this bin (4):
- GWHGAZTO041315
- GWHGAZTO052696
- GWHGAZTO053132
- GWHGAZTO099081
